Folate biosynthesis - Hathewaya histolytica
KEGG pathway hhw00790
Organism: Hathewaya histolytica (Prokaryotes > Bacteria > Clostridia > Hathewaya)
The steps and any description are KEGG's general ones. This genome's genes are matched to them by orthology.
Only part of this genome's gene assignments is listed here.
Class: Metabolism > Metabolism of cofactors and vitamins

## Tetrahydrofolate biosynthesis, GTP => THF (module M00126, partly present)
Step 1: GTP => Formamidopyrimidine nucleoside triphosphate. GTP + H2O <=> Formamidopyrimidine nucleoside triphosphate (R00428, EC 3.5.4.16). Catalysed by GTP cyclohydrolase IA: folE (NCTC503_01066).
Step 2: Formamidopyrimidine nucleoside triphosphate => 2,5-Diaminopyrimidine nucleoside triphosphate. Formamidopyrimidine nucleoside triphosphate + H2O <=> 2,5-Diaminopyrimidine nucleoside triphosphate + Formate (R05046, EC 3.5.4.16). Catalysed by GTP cyclohydrolase IA: folE.
Step 3: 2,5-Diaminopyrimidine nucleoside triphosphate <=> 2,5-Diamino-6-(5'-triphosphoryl-3',4'-trihydroxy-2'-oxopentyl)-amino-4-oxopyrimidine (R05048, EC 3.5.4.16). Catalysed by GTP cyclohydrolase IA: folE.
Step 4: 2,5-Diamino-6-(5'-triphosphoryl-3',4'-trihydroxy-2'-oxopentyl)-amino-4-oxopyrimidine => 7,8-Dihydroneopterin 3'-triphosphate. 7,8-Dihydroneopterin 3'-triphosphate + H2O <=> 2,5-Diamino-6-(5'-triphosphoryl-3',4'-trihydroxy-2'-oxopentyl)-amino-4-oxopyrimidine (R04639, EC 3.5.4.16). Catalysed by GTP cyclohydrolase IA: folE.
Step 5: 7,8-Dihydroneopterin 3'-triphosphate => Dihydroneopterin phosphate. Reaction R04638.
Step 6: Dihydroneopterin phosphate => 7,8-Dihydroneopterin. Reaction R04621.
- Alternative to steps 5-6: 7,8-Dihydroneopterin 3'-triphosphate => 7,8-Dihydroneopterin. 7,8-Dihydroneopterin 3'-triphosphate + 3 H2O <=> 7,8-Dihydroneopterin + 3 Orthophosphate (R04620, EC 3.1.3.1). Catalysed by alkaline phosphatase: phoA (NCTC503_02317).
Step 7: 7,8-Dihydroneopterin => 6-(Hydroxymethyl)-7,8-dihydropterin. 7,8-Dihydroneopterin <=> Glycolaldehyde + 6-(Hydroxymethyl)-7,8-dihydropterin (R03504, EC 4.1.2.25). Catalysed by dihydroneopterin aldolase / 2-amino-4-hydroxy-6-hydroxymethyldihydropteridine diphosphokinase: sulD (NCTC503_01068).
Step 8: 6-(Hydroxymethyl)-7,8-dihydropterin => 6-Hydroxymethyl-7,8-dihydropterin diphosphate. ATP + 6-(Hydroxymethyl)-7,8-dihydropterin <=> AMP + 6-Hydroxymethyl-7,8-dihydropterin diphosphate (R03503, EC 2.7.6.3). Catalysed by dihydroneopterin aldolase / 2-amino-4-hydroxy-6-hydroxymethyldihydropteridine diphosphokinase: sulD.
Step 9: From the product of step 7: 6-(Hydroxymethyl)-7,8-dihydropterin => Dihydropteroate. 6-(Hydroxymethyl)-7,8-dihydropterin + 4-Aminobenzoate <=> Dihydropteroate + H2O (R03066, EC 2.5.1.15). Catalysed by dihydropteroate synthase: folP (NCTC503_01067).
Step 10: From the product of step 8: 6-Hydroxymethyl-7,8-dihydropterin diphosphate => Dihydropteroate. 6-Hydroxymethyl-7,8-dihydropterin diphosphate + 4-Aminobenzoate <=> Diphosphate + Dihydropteroate (R03067, EC 2.5.1.15). Catalysed by dihydropteroate synthase: folP.
Step 11: Dihydropteroate => Dihydrofolate. ATP + Dihydropteroate + L-Glutamate <=> ADP + Orthophosphate + Dihydrofolate (R02237, EC 6.3.2.12, 6.3.2.17). Catalysed by dihydrofolate synthase / folylpolyglutamate synthase: fgs (NCTC503_02057).
Step 12: Dihydrofolate <=> Tetrahydrofolate. Tetrahydrofolate + NAD+ <=> Dihydrofolate + NADH + H+ (R00936, EC 1.5.1.3). Catalysed by dihydrofolate reductase: dfrA (NCTC503_00341). Alternatively: Tetrahydrofolate + NADP+ <=> Dihydrofolate + NADPH + H+ (R00939, EC 1.5.1.3). Catalysed by dihydrofolate reductase: dfrA.

## Further reactions
- GTP => 2,5-Diamino-6-(5-phospho-D-ribosylamino)pyrimidin-4(3H)-one. GTP + 4 H2O <=> Formate + 2,5-Diamino-6-(5-phospho-D-ribosylamino)pyrimidin-4(3H)-one + 2 Orthophosphate (R00425, EC 3.5.4.25). Catalysed by 3,4-dihydroxy 2-butanone 4-phosphate synthase / GTP cyclohydrolase II: ribBA (NCTC503_02607).
- Dihydrofolate <=> Folate. Dihydrofolate + NAD+ <=> Folate + NADH + H+ (R02235, EC 1.5.1.3). Catalysed by dihydrofolate reductase: dfrA.
- Folate => Tetrahydrofolate. Tetrahydrofolate + 2 NAD+ <=> Folate + 2 NADH + 2 H+ (R00937, EC 1.5.1.3). Catalysed by dihydrofolate reductase: dfrA.
- Tetrahydrofolate <=> THF-L-glutamate. ATP + Tetrahydrofolate + L-Glutamate <=> ADP + Orthophosphate + THF-L-glutamate (R00942, EC 6.3.2.17). Catalysed by dihydrofolate synthase / folylpolyglutamate synthase: fgs.
- Folate => Tetrahydrofolate. Tetrahydrofolate + 2 NADP+ <=> Folate + 2 NADPH + 2 H+ (R00940, EC 1.5.1.3). Catalysed by dihydrofolate reductase: dfrA.
- Dihydrofolate <=> Folate. Dihydrofolate + NADP+ <=> Folate + NADPH + H+ (R02236, EC 1.5.1.3). Catalysed by dihydrofolate reductase: dfrA.
- 7,8-Dihydrobiopterin => Tetrahydrobiopterin. Tetrahydrobiopterin + NADP+ <=> 7,8-Dihydrobiopterin + NADPH + H+ (R11765, EC 1.5.1.3). Catalysed by dihydrofolate reductase: dfrA.
- Chorismate => 4-Amino-4-deoxychorismate. Chorismate + L-Glutamine <=> 4-Amino-4-deoxychorismate + L-Glutamate (R01716, EC 2.6.1.85). Catalysed by para-aminobenzoate synthetase component II: pabA (NCTC503_01063); para-aminobenzoate synthetase component I: pabB (NCTC503_01064).
- 4-Amino-4-deoxychorismate => 4-Aminobenzoate. 4-Amino-4-deoxychorismate <=> 4-Aminobenzoate + Pyruvate (R05553, EC 4.1.3.38). Catalysed by 4-amino-4-deoxychorismate lyase: ilvE_1 (NCTC503_01065).
- THF-polyglutamate <=> THF-polyglutamate. ATP + THF-polyglutamate(n) + L-Glutamate <=> ADP + Orthophosphate + THF-polyglutamate(n+1) (R04241, EC 6.3.2.17). Catalysed by dihydrofolate synthase / folylpolyglutamate synthase: fgs.
